A KEGG organism pathway
Organism: Alkaliphilus oremlandii (Prokaryotes > Bacteria > Clostridia > Alkaliphilus)
Projected from a reference pathway through KEGG orthologs, so not all of it need apply to this organism.

## Reactions
UDP-N-acetyl-alpha-D-glucosamine => UDP-N-acetyl-3-(1-carboxyvinyl)-D-glucosamine. Phosphoenolpyruvate + UDP-N-acetyl-alpha-D-glucosamine <=> UDP-N-acetyl-3-(1-carboxyvinyl)-D-glucosamine + Orthophosphate (R00660, EC 2.5.1.7). Catalysed by UDP-N-acetylglucosamine 1-carboxyvinyltransferase: Clos_2555, Clos_2779, Clos_1380.
UDP-N-acetyl-3-(1-carboxyvinyl)-D-glucosamine => UDP-N-acetylmuramate. UDP-N-acetylmuramate + NAD+ <=> UDP-N-acetyl-3-(1-carboxyvinyl)-D-glucosamine + NADH + H+ (R03191, EC 1.3.1.98). Catalysed by UDP-N-acetylmuramate dehydrogenase: Clos_0573.
UDP-N-acetylmuramate => UDP-N-acetylmuramoyl-L-alanine. ATP + UDP-N-acetylmuramate + L-Alanine <=> ADP + Orthophosphate + UDP-N-acetylmuramoyl-L-alanine (R03193, EC 6.3.2.8). Catalysed by UDP-N-acetylmuramate--alanine ligase: Clos_2649.
UDP-N-acetylmuramoyl-L-alanine => UDP-N-acetylmuramoyl-L-alanyl-D-glutamate. ATP + UDP-N-acetylmuramoyl-L-alanine + D-Glutamate <=> ADP + Orthophosphate + UDP-N-acetylmuramoyl-L-alanyl-D-glutamate (R02783, EC 6.3.2.9). Catalysed by UDP-N-acetylmuramoylalanine--D-glutamate ligase: Clos_1377.
UDP-N-acetylmuramoyl-L-alanyl-gamma-D-glutamyl-L-lysine + D-Alanyl-D-alanine => UDPMurNAc(oyl-L-Ala-D-gamma-Glu-L-Lys-D-Ala-D-Ala). ATP + UDP-N-acetylmuramoyl-L-alanyl-gamma-D-glutamyl-L-lysine + D-Alanyl-D-alanine <=> ADP + Orthophosphate + UDPMurNAc(oyl-L-Ala-D-gamma-Glu-L-Lys-D-Ala-D-Ala) (R04573, EC 6.3.2.10). Catalysed by UDP-N-acetylmuramoyl-tripeptide--D-alanyl-D-alanine ligase: Clos_1375.
UDPMurNAc(oyl-L-Ala-D-gamma-Glu-L-Lys-D-Ala-D-Ala) + di-trans,poly-cis-Undecaprenyl phosphate => MurAc(oyl-L-Ala-D-gamma-Glu-L-Lys-D-Ala-D-Ala)-diphospho-undecaprenol. UDPMurNAc(oyl-L-Ala-D-gamma-Glu-L-Lys-D-Ala-D-Ala) + di-trans,poly-cis-Undecaprenyl phosphate <=> UMP + MurAc(oyl-L-Ala-D-gamma-Glu-L-Lys-D-Ala-D-Ala)-diphospho-undecaprenol (R05629, EC 2.7.8.13). Catalysed by phospho-N-acetylmuramoyl-pentapeptide-transferase: Clos_1376.
MurAc(oyl-L-Ala-D-gamma-Glu-L-Lys-D-Ala-D-Ala)-diphospho-undecaprenol => Undecaprenyl-diphospho-N-acetylmuramoyl-(N-acetylglucosamine)-L-alanyl-gamma-D-glutamyl-L-lysyl-D-alanyl-D-alanine. MurAc(oyl-L-Ala-D-gamma-Glu-L-Lys-D-Ala-D-Ala)-diphospho-undecaprenol + UDP-N-acetyl-alpha-D-glucosamine <=> Undecaprenyl-diphospho-N-acetylmuramoyl-(N-acetylglucosamine)-L-alanyl-gamma-D-glutamyl-L-lysyl-D-alanyl-D-alanine + UDP (R05662, EC 2.4.1.227). Catalysed by UDP-N-acetylglucosamine--N-acetylmuramyl-(pentapeptide) pyrophosphoryl-undecaprenol N-acetylglucosamine transferase: Clos_1379.
UDP-N-acetylmuramoyl-L-alanyl-D-glutamate => UDP-N-acetylmuramoyl-L-alanyl-gamma-D-glutamyl-meso-2,6-diaminopimelate. ATP + UDP-N-acetylmuramoyl-L-alanyl-D-glutamate + meso-2,6-Diaminoheptanedioate <=> ADP + Orthophosphate + UDP-N-acetylmuramoyl-L-alanyl-gamma-D-glutamyl-meso-2,6-diaminopimelate (R02788, EC 6.3.2.13). Catalysed by UDP-N-acetylmuramoyl-L-alanyl-D-glutamate--2,6-diaminopimelate ligase: Clos_1374, Clos_2017, Clos_0298.
UDP-N-acetylmuramoyl-L-alanyl-gamma-D-glutamyl-meso-2,6-diaminopimelate + D-Alanyl-D-alanine => UDP-N-acetylmuramoyl-L-alanyl-D-glutamyl-6-carboxy-L-lysyl-D-alanyl-D-alanine. ATP + UDP-N-acetylmuramoyl-L-alanyl-gamma-D-glutamyl-meso-2,6-diaminopimelate + D-Alanyl-D-alanine <=> ADP + Orthophosphate + UDP-N-acetylmuramoyl-L-alanyl-D-glutamyl-6-carboxy-L-lysyl-D-alanyl-D-alanine (R04617, EC 6.3.2.10). Catalysed by UDP-N-acetylmuramoyl-tripeptide--D-alanyl-D-alanine ligase: Clos_1375.
UDP-N-acetylmuramoyl-L-alanyl-D-glutamyl-6-carboxy-L-lysyl-D-alanyl-D-alanine + di-trans,poly-cis-Undecaprenyl phosphate => Undecaprenyl-diphospho-N-acetylmuramoyl-L-alanyl-D-glutamyl-meso-2,6-diaminopimeloyl-D-alanyl-D-alanine. UDP-N-acetylmuramoyl-L-alanyl-D-glutamyl-6-carboxy-L-lysyl-D-alanyl-D-alanine + di-trans,poly-cis-Undecaprenyl phosphate <=> UMP + Undecaprenyl-diphospho-N-acetylmuramoyl-L-alanyl-D-glutamyl-meso-2,6-diaminopimeloyl-D-alanyl-D-alanine (R05630, EC 2.7.8.13). Catalysed by phospho-N-acetylmuramoyl-pentapeptide-transferase: Clos_1376.
Undecaprenyl-diphospho-N-acetylmuramoyl-L-alanyl-D-glutamyl-meso-2,6-diaminopimeloyl-D-alanyl-D-alanine => Undecaprenyl-diphospho-N-acetylmuramoyl-(N-acetylglucosamine)-L-alanyl-D-glutamyl-meso-2,6-diaminopimeloyl-D-alanyl-D-alanine. Undecaprenyl-diphospho-N-acetylmuramoyl-L-alanyl-D-glutamyl-meso-2,6-diaminopimeloyl-D-alanyl-D-alanine + UDP-N-acetyl-alpha-D-glucosamine <=> Undecaprenyl-diphospho-N-acetylmuramoyl-(N-acetylglucosamine)-L-alanyl-D-glutamyl-meso-2,6-diaminopimeloyl-D-alanyl-D-alanine + UDP (R05032, EC 2.4.1.227). Catalysed by UDP-N-acetylglucosamine--N-acetylmuramyl-(pentapeptide) pyrophosphoryl-undecaprenol N-acetylglucosamine transferase: Clos_1379.
UDP-N-acetyl-3-(1-carboxyvinyl)-D-glucosamine => UDP-N-acetylmuramate. UDP-N-acetylmuramate + NADP+ <=> UDP-N-acetyl-3-(1-carboxyvinyl)-D-glucosamine + NADPH + H+ (R03192, EC 1.3.1.98). Catalysed by UDP-N-acetylmuramate dehydrogenase: Clos_0573.
D-Alanine <=> D-Alanyl-D-alanine. ATP + 2 D-Alanine <=> ADP + Orthophosphate + D-Alanyl-D-alanine (R01150, EC 6.3.2.4). Catalysed by D-alanine-D-alanine ligase: Clos_0292.
trans,trans-Farnesyl diphosphate => di-trans,poly-cis-Undecaprenyl diphosphate. trans,trans-Farnesyl diphosphate + 8 Isopentenyl diphosphate <=> di-trans,poly-cis-Undecaprenyl diphosphate + 8 Diphosphate (R06447, EC 2.5.1.31). Catalysed by undecaprenyl diphosphate synthase: Clos_1517, Clos_2680.
di-trans,poly-cis-Undecaprenyl diphosphate => di-trans,poly-cis-Undecaprenyl phosphate. di-trans,poly-cis-Undecaprenyl diphosphate + H2O <=> di-trans,poly-cis-Undecaprenyl phosphate + Orthophosphate (R05627, EC 3.6.1.27). Catalysed by undecaprenyl-diphosphatase: Clos_0946.

## Other genes on the map
Clos_1788: penicillin-binding protein, 1A family [K05366; EC 2.4.99.28, 3.4.16.4]
Clos_1762: penicillin-binding protein transpeptidase [K05515; EC 3.4.16.4]
Clos_1654: Peptidoglycan glycosyltransferase [K05515; EC 3.4.16.4]
Clos_1373: Peptidoglycan glycosyltransferase [K08384]
(sporulation-specific: penicillin-binding protein)
Clos_2576: Peptidoglycan glycosyltransferase [K05364]
Clos_1740: Serine-type D-Ala-D-Ala carboxypeptidase [K07258; EC 3.4.16.4]
Clos_1580: Serine-type D-Ala-D-Ala carboxypeptidase [K07258; EC 3.4.16.4]
Clos_1588: Serine-type D-Ala-D-Ala carboxypeptidase [K07258; EC 3.4.16.4]
Clos_0680: peptidase M15B and M15C DD-carboxypeptidase VanY/endolysin [K07260; EC 3.4.17.14]
Clos_2859: peptidase M15B and M15C DD-carboxypeptidase VanY/endolysin [K18866; EC 3.4.13.22, 3.4.17.14]

The pathway described above: Peptidoglycan biosynthesis - Alkaliphilus oremlandii
KEGG pathway aoe00550
Class: Metabolism > Glycan biosynthesis and metabolism
